Zpz_sc01013.1.g00090.1.am.mk targets (part 13 of 15)
Zoysia pacifica, PlantRegMap

Genes with the motif in their promoter, continued:
Zpz_sc02609.1.g00060.1.sm.mkhc, Zpz_sc02610.1.g00060.1.am.mk, Zpz_sc02610.1.g00110.1.sm.mkhc, Zpz_sc02611.1.g00010.1.am.mk, Zpz_sc02611.1.g00020.1.sm.mkhc, Zpz_sc02611.1.g00030.1.sm.mk, Zpz_sc02611.1.g00100.1.am.mk, Zpz_sc02612.1.g00030.1.sm.mk, Zpz_sc02612.1.g00050.1.sm.mkhc, Zpz_sc02612.1.g00090.1.am.mk, Zpz_sc02613.1.g00020.1.am.mk, Zpz_sc02613.1.g00050.1.am.mk, Zpz_sc02613.1.g00060.1.sm.mkhc, Zpz_sc02614.1.g00030.1.am.mkhc, Zpz_sc02614.1.g00040.1.sm.mk, Zpz_sc02614.1.g00050.1.sm.mkhc, Zpz_sc02616.1.g00020.1.am.mk, Zpz_sc02616.1.g00050.1.sm.mk, Zpz_sc02617.1.g00030.1.sm.mkhc, Zpz_sc02617.1.g00050.1.sm.mk, Zpz_sc02617.1.g00110.1.sm.mkhc, Zpz_sc02618.1.g00040.1.sm.mkhc, Zpz_sc02618.1.g00060.1.sm.mkhc, Zpz_sc02618.1.g00080.1.am.mk, Zpz_sc02620.1.g00010.1.sm.mk,
Zpz_sc02620.1.g00030.1.sm.mkhc, Zpz_sc02620.1.g00090.1.sm.mk, Zpz_sc02621.1.g00050.1.am.mk, Zpz_sc02621.1.g00110.1.am.mk, Zpz_sc02623.1.g00030.1.sm.mkhc, Zpz_sc02623.1.g00050.1.sm.mk, Zpz_sc02625.1.g00010.1.sm.mkhc, Zpz_sc02625.1.g00050.1.sm.mkhc, Zpz_sc02625.1.g00060.1.am.mk, Zpz_sc02627.1.g00070.1.sm.mkhc, Zpz_sc02627.1.g00110.1.sm.mkhc, Zpz_sc02627.1.g00120.1.am.mkhc, Zpz_sc02628.1.g00020.1.sm.mk, Zpz_sc02629.1.g00040.1.am.mkhc, Zpz_sc02629.1.g00070.1.sm.mkhc, Zpz_sc02632.1.g00060.1.sm.mkhc, Zpz_sc02632.1.g00070.1.sm.mkhc, Zpz_sc02633.1.g00040.1.sm.mkhc, Zpz_sc02633.1.g00050.1.sm.mk, Zpz_sc02633.1.g00060.1.am.mk, Zpz_sc02633.1.g00070.1.am.mk, Zpz_sc02633.1.g00110.1.sm.mkhc, Zpz_sc02634.1.g00010.1.sm.mk, Zpz_sc02634.1.g00040.1.am.mk, Zpz_sc02635.1.g00070.1.sm.mkhc,
Zpz_sc02636.1.g00080.1.sm.mkhc, Zpz_sc02636.1.g00090.1.sm.mk, Zpz_sc02637.1.g00010.1.am.mk, Zpz_sc02637.1.g00050.1.am.mk, Zpz_sc02641.1.g00040.1.sm.mkhc, Zpz_sc02642.1.g00030.1.sm.mk, Zpz_sc02643.1.g00030.1.sm.mk, Zpz_sc02646.1.g00020.1.am.mk, Zpz_sc02646.1.g00030.1.am.mk, Zpz_sc02647.1.g00010.1.sm.mk, Zpz_sc02647.1.g00020.1.am.mk, Zpz_sc02647.1.g00110.1.sm.mkhc, Zpz_sc02647.1.g00120.1.sm.mk, Zpz_sc02648.1.g00060.1.am.mk, Zpz_sc02649.1.g00060.1.am.mkhc, Zpz_sc02649.1.g00070.1.sm.mk, Zpz_sc02655.1.g00030.1.am.mkhc, Zpz_sc02655.1.g00070.1.sm.mkhc, Zpz_sc02656.1.g00040.1.sm.mk, Zpz_sc02657.1.g00090.1.am.mk, Zpz_sc02658.1.g00060.1.sm.mkhc, Zpz_sc02661.1.g00020.1.am.mk, Zpz_sc02663.1.g00080.1.am.mk, Zpz_sc02664.1.g00020.1.sm.mk, Zpz_sc02664.1.g00060.1.am.mk,
Zpz_sc02666.1.g00040.1.am.mk, Zpz_sc02666.1.g00050.1.am.mk, Zpz_sc02667.1.g00010.1.am.mk, Zpz_sc02668.1.g00050.1.am.mk, Zpz_sc02670.1.g00040.1.sm.mkhc, Zpz_sc02676.1.g00010.1.am.mk, Zpz_sc02676.1.g00030.1.am.mk, Zpz_sc02676.1.g00050.1.sm.mkhc, Zpz_sc02676.1.g00060.1.am.mkhc, Zpz_sc02676.1.g00070.1.sm.mk, Zpz_sc02676.1.g00080.1.sm.mkhc, Zpz_sc02676.1.g00130.1.sm.mkhc, Zpz_sc02677.1.g00030.1.am.mkhc, Zpz_sc02677.1.g00050.1.am.mk, Zpz_sc02677.1.g00060.1.sm.mkhc, Zpz_sc02678.1.g00010.1.sm.mkhc, Zpz_sc02678.1.g00020.1.sm.mkhc, Zpz_sc02678.1.g00060.1.am.mk, Zpz_sc02678.1.g00070.1.am.mk, Zpz_sc02678.1.g00090.1.sm.mk, Zpz_sc02679.1.g00060.1.am.mk, Zpz_sc02680.1.g00020.1.am.mk, Zpz_sc02680.1.g00110.1.am.mk, Zpz_sc02681.1.g00070.1.sm.mkhc, Zpz_sc02686.1.g00020.1.am.mkhc,
Zpz_sc02686.1.g00060.1.am.mk, Zpz_sc02686.1.g00070.1.am.mk, Zpz_sc02688.1.g00050.1.sm.mk, Zpz_sc02688.1.g00060.1.am.mk, Zpz_sc02688.1.g00070.1.sm.mkhc, Zpz_sc02688.1.g00140.1.am.mk, Zpz_sc02690.1.g00070.1.am.mkhc, Zpz_sc02693.1.g00030.1.am.mk, Zpz_sc02693.1.g00070.1.sm.mkhc, Zpz_sc02693.1.g00100.1.sm.mk, Zpz_sc02694.1.g00010.1.sm.mk, Zpz_sc02694.1.g00100.1.am.mk, Zpz_sc02695.1.g00040.1.am.mk, Zpz_sc02695.1.g00050.1.sm.mkhc, Zpz_sc02695.1.g00060.1.am.mk, Zpz_sc02696.1.g00070.1.am.mk, Zpz_sc02697.1.g00030.1.sm.mk, Zpz_sc02702.1.g00020.1.sm.mk, Zpz_sc02702.1.g00040.1.sm.mkhc, Zpz_sc02702.1.g00060.1.sm.mk, Zpz_sc02704.1.g00020.1.am.mkhc, Zpz_sc02704.1.g00040.1.sm.mk, Zpz_sc02704.1.g00060.1.sm.mk, Zpz_sc02705.1.g00060.1.am.mk, Zpz_sc02705.1.g00080.1.sm.mkhc,
Zpz_sc02706.1.g00030.1.am.mk, Zpz_sc02706.1.g00040.1.sm.mkhc, Zpz_sc02708.1.g00050.1.sm.mkhc, Zpz_sc02709.1.g00020.1.am.mk, Zpz_sc02709.1.g00030.1.sm.mkhc, Zpz_sc02710.1.g00060.1.am.mk, Zpz_sc02712.1.g00040.1.am.mk, Zpz_sc02712.1.g00060.1.am.mk, Zpz_sc02712.1.g00090.1.sm.mk, Zpz_sc02712.1.g00100.1.am.mk, Zpz_sc02713.1.g00010.1.am.mk, Zpz_sc02713.1.g00030.1.sm.mkhc, Zpz_sc02714.1.g00010.1.am.mk, Zpz_sc02715.1.g00010.1.am.mk, Zpz_sc02716.1.g00090.1.sm.mk, Zpz_sc02716.1.g00100.1.am.mk, Zpz_sc02717.1.g00010.1.am.mk, Zpz_sc02717.1.g00020.1.sm.mkhc, Zpz_sc02717.1.g00030.1.sm.mkhc, Zpz_sc02717.1.g00040.1.am.mk, Zpz_sc02717.1.g00050.1.sm.mkhc, Zpz_sc02717.1.g00070.1.sm.mk, Zpz_sc02717.1.g00120.1.sm.mkhc, Zpz_sc02717.1.g00140.1.sm.mk, Zpz_sc02719.1.g00050.1.am.mk,
Zpz_sc02720.1.g00050.1.sm.mk, Zpz_sc02720.1.g00080.1.am.mk, Zpz_sc02720.1.g00090.1.am.mk, Zpz_sc02720.1.g00100.1.sm.mk, Zpz_sc02722.1.g00030.1.am.mkhc, Zpz_sc02722.1.g00050.1.sm.mk, Zpz_sc02722.1.g00090.1.am.mk, Zpz_sc02722.1.g00120.1.sm.mk, Zpz_sc02723.1.g00050.1.sm.mkhc, Zpz_sc02724.1.g00060.1.sm.mkhc, Zpz_sc02724.1.g00090.1.sm.mk, Zpz_sc02725.1.g00080.1.sm.mk, Zpz_sc02728.1.g00030.1.am.mkhc, Zpz_sc02730.1.g00090.1.am.mk, Zpz_sc02731.1.g00050.1.sm.mkhc, Zpz_sc02732.1.g00040.1.sm.mkhc, Zpz_sc02732.1.g00050.1.sm.mk, Zpz_sc02733.1.g00020.1.am.mkhc, Zpz_sc02733.1.g00030.1.am.mk, Zpz_sc02734.1.g00070.1.am.mk, Zpz_sc02734.1.g00080.1.am.mk, Zpz_sc02735.1.g00030.1.sm.mk, Zpz_sc02735.1.g00040.1.sm.mkhc, Zpz_sc02735.1.g00050.1.am.mkhc, Zpz_sc02735.1.g00100.1.sm.mk,
Zpz_sc02736.1.g00010.1.am.mk, Zpz_sc02738.1.g00040.1.am.mk, Zpz_sc02741.1.g00020.1.sm.mk, Zpz_sc02741.1.g00030.1.am.mk, Zpz_sc02741.1.g00040.1.sm.mkhc, Zpz_sc02741.1.g00050.1.am.mk, Zpz_sc02741.1.g00060.1.sm.mkhc, Zpz_sc02743.1.g00020.1.es.mkhc, Zpz_sc02743.1.g00030.1.sm.mkhc, Zpz_sc02743.1.g00060.1.sm.mk, Zpz_sc02743.1.g00070.1.sm.mk, Zpz_sc02744.1.g00040.1.sm.mk, Zpz_sc02744.1.g00060.1.am.mk, Zpz_sc02745.1.g00060.1.sm.mkhc, Zpz_sc02746.1.g00030.1.sm.mk, Zpz_sc02747.1.g00060.1.am.mk, Zpz_sc02750.1.g00010.1.sm.mkhc, Zpz_sc02751.1.g00030.1.sm.mk, Zpz_sc02752.1.g00060.1.sm.mkhc, Zpz_sc02752.1.g00080.1.sm.mkhc, Zpz_sc02752.1.g00090.1.sm.mkhc, Zpz_sc02754.1.g00040.1.am.mk, Zpz_sc02758.1.g00040.1.sm.mkhc, Zpz_sc02761.1.g00010.1.am.mk, Zpz_sc02761.1.g00030.1.sm.mkhc,
Zpz_sc02763.1.g00030.1.sm.mkhc, Zpz_sc02764.1.g00030.1.am.mk, Zpz_sc02764.1.g00050.1.sm.mkhc, Zpz_sc02764.1.g00070.1.sm.mk, Zpz_sc02764.1.g00080.1.am.mk, Zpz_sc02765.1.g00030.1.sm.mkhc, Zpz_sc02765.1.g00070.1.sm.mkhc, Zpz_sc02768.1.g00010.1.sm.mkhc, Zpz_sc02768.1.g00040.1.am.mkhc, Zpz_sc02769.1.g00020.1.sm.mk, Zpz_sc02769.1.g00080.1.sm.mk, Zpz_sc02770.1.g00020.1.am.mk, Zpz_sc02770.1.g00030.1.am.mk, Zpz_sc02770.1.g00090.1.am.mk, Zpz_sc02770.1.g00100.1.am.mk, Zpz_sc02770.1.g00110.1.am.mk, Zpz_sc02771.1.g00040.1.sm.mkhc, Zpz_sc02772.1.g00010.1.sm.mkhc, Zpz_sc02772.1.g00030.1.sm.mkhc, Zpz_sc02772.1.g00050.1.am.mkhc, Zpz_sc02774.1.g00010.1.am.mk, Zpz_sc02775.1.g00020.1.sm.mk, Zpz_sc02775.1.g00030.1.sm.mkhc, Zpz_sc02775.1.g00100.1.am.mkhc, Zpz_sc02776.1.g00020.1.am.mk,
Zpz_sc02776.1.g00030.1.am.mk, Zpz_sc02777.1.g00030.1.am.mk, Zpz_sc02777.1.g00040.1.sm.mkhc, Zpz_sc02777.1.g00060.1.sm.mkhc, Zpz_sc02777.1.g00070.1.sm.mkhc, Zpz_sc02778.1.g00050.1.sm.mkhc, Zpz_sc02778.1.g00060.1.am.mk, Zpz_sc02778.1.g00070.1.am.mkhc, Zpz_sc02779.1.g00040.1.am.mk, Zpz_sc02779.1.g00060.1.sm.mkhc, Zpz_sc02779.1.g00070.1.am.mk, Zpz_sc02779.1.g00100.1.sm.mk, Zpz_sc02780.1.g00010.1.sm.mk, Zpz_sc02780.1.g00030.1.am.mk, Zpz_sc02780.1.g00040.1.am.mkhc, Zpz_sc02780.1.g00060.1.sm.mk, Zpz_sc02782.1.g00010.1.am.mk, Zpz_sc02783.1.g00020.1.am.mk, Zpz_sc02784.1.g00020.1.am.mkhc, Zpz_sc02784.1.g00030.1.sm.mkhc, Zpz_sc02785.1.g00030.1.am.mk, Zpz_sc02785.1.g00050.1.sm.mk, Zpz_sc02785.1.g00070.1.am.mk, Zpz_sc02786.1.g00040.1.sm.mk, Zpz_sc02787.1.g00010.1.sm.mkhc,
Zpz_sc02788.1.g00020.1.sm.mk, Zpz_sc02788.1.g00040.1.sm.mk, Zpz_sc02788.1.g00050.1.sm.mkhc, Zpz_sc02788.1.g00060.1.am.mk, Zpz_sc02790.1.g00040.1.sm.mk, Zpz_sc02791.1.g00010.1.am.mk, Zpz_sc02791.1.g00020.1.sm.mk, Zpz_sc02792.1.g00050.1.sm.mkhc, Zpz_sc02792.1.g00080.1.am.mk, Zpz_sc02794.1.g00070.1.am.mk, Zpz_sc02795.1.g00040.1.sm.mkhc, Zpz_sc02796.1.g00120.1.sm.mk, Zpz_sc02799.1.g00010.1.sm.mkhc, Zpz_sc02800.1.g00030.1.sm.mkhc, Zpz_sc02800.1.g00060.1.sm.mkhc, Zpz_sc02800.1.g00080.1.sm.mk, Zpz_sc02801.1.g00050.1.sm.mkhc, Zpz_sc02802.1.g00010.1.sm.mk, Zpz_sc02804.1.g00040.1.sm.mk, Zpz_sc02804.1.g00050.1.sm.mk, Zpz_sc02804.1.g00160.1.sm.mkhc, Zpz_sc02806.1.g00010.1.am.mk, Zpz_sc02806.1.g00050.1.sm.mkhc, Zpz_sc02808.1.g00030.1.sm.mkhc, Zpz_sc02812.1.g00020.1.sm.mk,
Zpz_sc02812.1.g00070.1.sm.mkhc, Zpz_sc02812.1.g00080.1.sm.mk, Zpz_sc02812.1.g00090.1.am.mk, Zpz_sc02812.1.g00100.1.am.mk, Zpz_sc02813.1.g00030.1.sm.mk, Zpz_sc02813.1.g00040.1.sm.mkhc, Zpz_sc02813.1.g00080.1.sm.mkhc, Zpz_sc02814.1.g00030.1.am.mk, Zpz_sc02814.1.g00040.1.am.mk, Zpz_sc02814.1.g00070.1.sm.mk, Zpz_sc02816.1.g00030.1.sm.mkhc, Zpz_sc02816.1.g00040.1.sm.mkhc, Zpz_sc02816.1.g00060.1.am.mk, Zpz_sc02817.1.g00010.1.sm.mkhc, Zpz_sc02819.1.g00040.1.sm.mk, Zpz_sc02820.1.g00020.1.sm.mk, Zpz_sc02822.1.g00020.1.sm.mk, Zpz_sc02822.1.g00040.1.sm.mkhc, Zpz_sc02824.1.g00040.1.sm.mkhc, Zpz_sc02824.1.g00090.1.sm.mk, Zpz_sc02825.1.g00010.1.sm.mk, Zpz_sc02825.1.g00030.1.sm.mkhc, Zpz_sc02826.1.g00020.1.sm.mkhc, Zpz_sc02826.1.g00060.1.sm.mk, Zpz_sc02826.1.g00070.1.sm.mk,
Zpz_sc02827.1.g00060.1.am.mk, Zpz_sc02828.1.g00040.1.sm.mkhc, Zpz_sc02830.1.g00040.1.am.mkhc, Zpz_sc02833.1.g00050.1.sm.mkhc, Zpz_sc02834.1.g00020.1.sm.mkhc, Zpz_sc02834.1.g00060.1.sm.mk, Zpz_sc02835.1.g00020.1.sm.mkhc, Zpz_sc02836.1.g00080.1.am.mk, Zpz_sc02837.1.g00040.1.sm.mkhc, Zpz_sc02837.1.g00070.1.sm.mkhc, Zpz_sc02837.1.g00090.1.sm.mk, Zpz_sc02839.1.g00080.1.sm.mkhc, Zpz_sc02839.1.g00100.1.es.mkhc, Zpz_sc02840.1.g00020.1.am.mkhc, Zpz_sc02840.1.g00030.1.am.mk, Zpz_sc02841.1.g00080.1.sm.mkhc, Zpz_sc02842.1.g00010.1.sm.mkhc, Zpz_sc02842.1.g00020.1.am.mkhc, Zpz_sc02842.1.g00070.1.am.mk, Zpz_sc02842.1.g00080.1.es.mkhc, Zpz_sc02842.1.g00120.1.sm.mk, Zpz_sc02844.1.g00070.1.am.mk, Zpz_sc02848.1.g00020.1.sm.mkhc, Zpz_sc02848.1.g00030.1.sm.mkhc, Zpz_sc02849.1.g00010.1.sm.mk,
Zpz_sc02850.1.g00030.1.sm.mkhc, Zpz_sc02851.1.g00010.1.sm.mkhc, Zpz_sc02851.1.g00020.1.sm.mkhc, Zpz_sc02851.1.g00070.1.am.mk, Zpz_sc02851.1.g00130.1.am.mk, Zpz_sc02852.1.g00030.1.am.mk, Zpz_sc02854.1.g00020.1.sm.mk, Zpz_sc02854.1.g00030.1.sm.mkhc, Zpz_sc02856.1.g00010.1.am.mk, Zpz_sc02856.1.g00020.1.sm.mk, Zpz_sc02857.1.g00030.1.sm.mkhc, Zpz_sc02859.1.g00020.1.am.mk, Zpz_sc02860.1.g00070.1.am.mk, Zpz_sc02861.1.g00040.1.am.mkhc, Zpz_sc02862.1.g00020.1.sm.mk, Zpz_sc02862.1.g00040.1.am.mk, Zpz_sc02863.1.g00030.1.sm.mkhc, Zpz_sc02863.1.g00060.1.am.mk, Zpz_sc02863.1.g00090.1.am.mk, Zpz_sc02864.1.g00040.1.sm.mk, Zpz_sc02865.1.g00070.1.am.mk, Zpz_sc02866.1.g00010.1.am.mk, Zpz_sc02866.1.g00050.1.sm.mkhc, Zpz_sc02866.1.g00080.1.am.mk, Zpz_sc02868.1.g00010.1.am.mk,
Zpz_sc02872.1.g00020.1.am.mkhc, Zpz_sc02872.1.g00030.1.sm.mk, Zpz_sc02873.1.g00010.1.am.mk, Zpz_sc02873.1.g00050.1.sm.mkhc, Zpz_sc02874.1.g00040.1.sm.mk, Zpz_sc02874.1.g00060.1.sm.mkhc, Zpz_sc02874.1.g00080.1.am.mk, Zpz_sc02877.1.g00010.1.am.mk, Zpz_sc02877.1.g00020.1.sm.mk, Zpz_sc02879.1.g00010.1.am.mk, Zpz_sc02880.1.g00020.1.am.mk, Zpz_sc02882.1.g00020.1.am.mk, Zpz_sc02882.1.g00030.1.sm.mk, Zpz_sc02882.1.g00060.1.am.mk, Zpz_sc02882.1.g00080.1.am.mk, Zpz_sc02883.1.g00040.1.sm.mkhc, Zpz_sc02887.1.g00010.1.am.mk, Zpz_sc02887.1.g00030.1.am.mk, Zpz_sc02887.1.g00050.1.am.mk, Zpz_sc02889.1.g00050.1.am.mk, Zpz_sc02890.1.g00050.1.sm.mk, Zpz_sc02890.1.g00070.1.am.mk, Zpz_sc02891.1.g00040.1.am.mk, Zpz_sc02891.1.g00050.1.sm.mk, Zpz_sc02891.1.g00100.1.am.mkhc,
Zpz_sc02891.1.g00110.1.sm.mkhc, Zpz_sc02892.1.g00060.1.sm.mk, Zpz_sc02893.1.g00020.1.sm.mkhc, Zpz_sc02894.1.g00040.1.sm.mkhc, Zpz_sc02894.1.g00050.1.am.mkhc, Zpz_sc02894.1.g00060.1.am.mkhc, Zpz_sc02894.1.g00090.1.am.mk, Zpz_sc02895.1.g00020.1.sm.mkhc, Zpz_sc02895.1.g00070.1.sm.mk, Zpz_sc02895.1.g00080.1.am.mk, Zpz_sc02896.1.g00010.1.am.mk, Zpz_sc02896.1.g00020.1.sm.mkhc, Zpz_sc02897.1.g00040.1.sm.mkhc, Zpz_sc02898.1.g00050.1.am.mk, Zpz_sc02899.1.g00050.1.sm.mk, Zpz_sc02902.1.g00020.1.am.mk, Zpz_sc02902.1.g00100.1.sm.mk, Zpz_sc02904.1.g00030.1.sm.mk, Zpz_sc02904.1.g00040.1.am.mk, Zpz_sc02904.1.g00050.1.am.mk, Zpz_sc02904.1.g00060.1.es.mkhc, Zpz_sc02905.1.g00040.1.sm.mk, Zpz_sc02905.1.g00050.1.sm.mk, Zpz_sc02906.1.g00030.1.am.mk, Zpz_sc02907.1.g00010.1.am.mk,
Zpz_sc02908.1.g00020.1.sm.mkhc, Zpz_sc02908.1.g00060.1.am.mk, Zpz_sc02911.1.g00050.1.am.mkhc, Zpz_sc02911.1.g00100.1.am.mk, Zpz_sc02912.1.g00020.1.am.mkhc, Zpz_sc02912.1.g00040.1.am.mk, Zpz_sc02912.1.g00050.1.am.mk, Zpz_sc02913.1.g00020.1.am.mk, Zpz_sc02913.1.g00040.1.sm.mk, Zpz_sc02913.1.g00050.1.sm.mkhc, Zpz_sc02913.1.g00060.1.am.mk, Zpz_sc02914.1.g00050.1.am.mkhc, Zpz_sc02914.1.g00060.1.am.mk, Zpz_sc02916.1.g00010.1.sm.mk, Zpz_sc02916.1.g00020.1.am.mk, Zpz_sc02917.1.g00040.1.am.mkhc, Zpz_sc02918.1.g00060.1.am.mk, Zpz_sc02919.1.g00070.1.sm.mk, Zpz_sc02919.1.g00080.1.sm.mk, Zpz_sc02919.1.g00100.1.am.mk, Zpz_sc02920.1.g00060.1.sm.mkhc, Zpz_sc02921.1.g00010.1.am.mk, Zpz_sc02922.1.g00010.1.am.mk, Zpz_sc02922.1.g00040.1.sm.mk, Zpz_sc02922.1.g00050.1.am.mk,
Zpz_sc02924.1.g00070.1.sm.mkhc, Zpz_sc02925.1.g00010.1.am.mkhc, Zpz_sc02926.1.g00070.1.sm.mkhc, Zpz_sc02927.1.g00040.1.sm.mkhc, Zpz_sc02927.1.g00100.1.am.mk, Zpz_sc02927.1.g00110.1.am.mk, Zpz_sc02929.1.g00010.1.sm.mkhc, Zpz_sc02929.1.g00020.1.am.mk, Zpz_sc02930.1.g00070.1.am.mk, Zpz_sc02931.1.g00020.1.sm.mkhc, Zpz_sc02931.1.g00030.1.sm.mk, Zpz_sc02932.1.g00010.1.sm.mk, Zpz_sc02932.1.g00030.1.sm.mk, Zpz_sc02932.1.g00050.1.sm.mkhc, Zpz_sc02932.1.g00080.1.sm.mk, Zpz_sc02932.1.g00140.1.sm.mkhc, Zpz_sc02932.1.g00150.1.am.mk, Zpz_sc02934.1.g00070.1.sm.mk, Zpz_sc02937.1.g00060.1.sm.mkhc, Zpz_sc02937.1.g00080.1.sm.mk, Zpz_sc02938.1.g00020.1.am.mk, Zpz_sc02941.1.g00030.1.am.mk, Zpz_sc02941.1.g00040.1.sm.mkhc, Zpz_sc02941.1.g00050.1.sm.mk, Zpz_sc02943.1.g00020.1.am.mk,
Zpz_sc02943.1.g00130.1.am.mk, Zpz_sc02946.1.g00020.1.am.mk, Zpz_sc02946.1.g00040.1.sm.mkhc, Zpz_sc02947.1.g00020.1.am.mk, Zpz_sc02947.1.g00030.1.sm.mk, Zpz_sc02947.1.g00110.1.sm.mk, Zpz_sc02949.1.g00020.1.am.mk, Zpz_sc02950.1.g00010.1.am.mk, Zpz_sc02953.1.g00010.1.am.mk, Zpz_sc02953.1.g00020.1.es.mkhc, Zpz_sc02953.1.g00040.1.sm.mkhc, Zpz_sc02953.1.g00050.1.am.mk, Zpz_sc02953.1.g00060.1.am.mk, Zpz_sc02953.1.g00070.1.am.mk, Zpz_sc02954.1.g00020.1.am.mk, Zpz_sc02954.1.g00030.1.am.mk, Zpz_sc02954.1.g00080.1.am.mk, Zpz_sc02955.1.g00100.1.am.mk, Zpz_sc02957.1.g00020.1.sm.mkhc, Zpz_sc02957.1.g00060.1.am.mk, Zpz_sc02958.1.g00010.1.sm.mkhc, Zpz_sc02958.1.g00020.1.sm.mk, Zpz_sc02958.1.g00080.1.sm.mk, Zpz_sc02959.1.g00020.1.sm.mk, Zpz_sc02961.1.g00010.1.am.mk,
Zpz_sc02961.1.g00030.1.sm.mkhc, Zpz_sc02963.1.g00030.1.sm.mk, Zpz_sc02963.1.g00040.1.sm.mkhc, Zpz_sc02964.1.g00020.1.am.mk, Zpz_sc02964.1.g00030.1.sm.mkhc, Zpz_sc02964.1.g00070.1.sm.mk, Zpz_sc02964.1.g00110.1.sm.mk, Zpz_sc02966.1.g00030.1.es.mkhc, Zpz_sc02967.1.g00020.1.sm.mkhc, Zpz_sc02967.1.g00060.1.am.mk, Zpz_sc02967.1.g00070.1.am.mk, Zpz_sc02968.1.g00040.1.am.mk, Zpz_sc02968.1.g00070.1.sm.mkhc, Zpz_sc02968.1.g00080.1.am.mk, Zpz_sc02969.1.g00040.1.am.mk, Zpz_sc02970.1.g00020.1.sm.mkhc, Zpz_sc02972.1.g00030.1.am.mk, Zpz_sc02973.1.g00060.1.am.mk, Zpz_sc02976.1.g00010.1.sm.mk, Zpz_sc02977.1.g00010.1.sm.mkhc, Zpz_sc02977.1.g00040.1.sm.mkhc, Zpz_sc02978.1.g00060.1.sm.mk, Zpz_sc02978.1.g00070.1.am.mk, Zpz_sc02978.1.g00080.1.am.mkhc, Zpz_sc02978.1.g00090.1.am.mk,
Zpz_sc02979.1.g00080.1.am.mk, Zpz_sc02979.1.g00090.1.sm.mkhc, Zpz_sc02980.1.g00010.1.sm.mkhc, Zpz_sc02980.1.g00050.1.sm.mkhc, Zpz_sc02980.1.g00060.1.sm.mkhc, Zpz_sc02982.1.g00020.1.sm.mkhc, Zpz_sc02982.1.g00050.1.sm.mk, Zpz_sc02983.1.g00030.1.sm.mk, Zpz_sc02984.1.g00040.1.sm.mkhc, Zpz_sc02985.1.g00020.1.am.mk, Zpz_sc02985.1.g00030.1.es.mkhc, Zpz_sc02986.1.g00010.1.sm.mk, Zpz_sc02986.1.g00090.1.am.mk, Zpz_sc02988.1.g00020.1.am.mk, Zpz_sc02988.1.g00030.1.am.mk, Zpz_sc02992.1.g00050.1.es.mkhc, Zpz_sc02994.1.g00050.1.sm.mk, Zpz_sc02996.1.g00070.1.am.mkhc, Zpz_sc02997.1.g00050.1.sm.mkhc, Zpz_sc02998.1.g00030.1.am.mk, Zpz_sc02998.1.g00040.1.am.mk, Zpz_sc02998.1.g00050.1.am.mk, Zpz_sc02998.1.g00060.1.am.mk, Zpz_sc03000.1.g00010.1.am.mk, Zpz_sc03001.1.g00040.1.sm.mk,
Zpz_sc03001.1.g00050.1.am.mk, Zpz_sc03004.1.g00010.1.am.mk, Zpz_sc03004.1.g00020.1.am.mk, Zpz_sc03007.1.g00070.1.sm.mkhc, Zpz_sc03009.1.g00060.1.sm.mkhc, Zpz_sc03010.1.g00040.1.sm.mkhc, Zpz_sc03010.1.g00050.1.am.mkhc, Zpz_sc03012.1.g00040.1.sm.mk, Zpz_sc03013.1.g00020.1.sm.mkhc, Zpz_sc03013.1.g00050.1.am.mk, Zpz_sc03013.1.g00100.1.am.mk, Zpz_sc03014.1.g00010.1.am.mk, Zpz_sc03015.1.g00010.1.am.mk, Zpz_sc03016.1.g00040.1.am.mk, Zpz_sc03018.1.g00050.1.sm.mk, Zpz_sc03018.1.g00140.1.sm.mk, Zpz_sc03018.1.g00150.1.am.mkhc, Zpz_sc03019.1.g00010.1.am.mk, Zpz_sc03021.1.g00050.1.sm.mk, Zpz_sc03021.1.g00070.1.am.mk, Zpz_sc03023.1.g00030.1.am.mk, Zpz_sc03024.1.g00030.1.sm.mk, Zpz_sc03024.1.g00060.1.am.mk, Zpz_sc03024.1.g00100.1.sm.mk, Zpz_sc03028.1.g00010.1.sm.mkhc,
Zpz_sc03028.1.g00020.1.sm.mkhc, Zpz_sc03028.1.g00080.1.am.mkhc, Zpz_sc03031.1.g00020.1.sm.mkhc, Zpz_sc03032.1.g00070.1.sm.mk, Zpz_sc03037.1.g00010.1.sm.mkhc, Zpz_sc03038.1.g00050.1.sm.mk, Zpz_sc03041.1.g00060.1.sm.mkhc, Zpz_sc03043.1.g00040.1.am.mk, Zpz_sc03044.1.g00030.1.sm.mk, Zpz_sc03047.1.g00040.1.sm.mk, Zpz_sc03047.1.g00070.1.am.mk, Zpz_sc03047.1.g00100.1.sm.mk, Zpz_sc03048.1.g00010.1.sm.mk, Zpz_sc03048.1.g00030.1.am.mk, Zpz_sc03048.1.g00040.1.am.mk, Zpz_sc03049.1.g00020.1.sm.mkhc, Zpz_sc03050.1.g00010.1.sm.mkhc, Zpz_sc03052.1.g00030.1.sm.mkhc, Zpz_sc03052.1.g00050.1.sm.mkhc, Zpz_sc03054.1.g00040.1.sm.mkhc, Zpz_sc03054.1.g00050.1.am.mk, Zpz_sc03054.1.g00060.1.am.mk, Zpz_sc03054.1.g00070.1.am.mk, Zpz_sc03055.1.g00010.1.am.mk, Zpz_sc03055.1.g00070.1.sm.mkhc,
Zpz_sc03055.1.g00120.1.am.mk, Zpz_sc03056.1.g00070.1.am.mk, Zpz_sc03056.1.g00080.1.sm.mk, Zpz_sc03057.1.g00020.1.sm.mkhc, Zpz_sc03059.1.g00040.1.sm.mk, Zpz_sc03059.1.g00050.1.sm.mkhc, Zpz_sc03059.1.g00060.1.am.mk, Zpz_sc03060.1.g00030.1.am.mk, Zpz_sc03060.1.g00040.1.am.mk, Zpz_sc03060.1.g00070.1.sm.mkhc, Zpz_sc03060.1.g00090.1.am.mk, Zpz_sc03061.1.g00010.1.sm.mkhc, Zpz_sc03061.1.g00060.1.sm.mkhc, Zpz_sc03062.1.g00020.1.sm.mkhc, Zpz_sc03062.1.g00030.1.sm.mk, Zpz_sc03062.1.g00040.1.sm.mkhc, Zpz_sc03062.1.g00090.1.sm.mk, Zpz_sc03063.1.g00030.1.am.mk, Zpz_sc03066.1.g00010.1.am.mk, Zpz_sc03066.1.g00050.1.sm.mkhc, Zpz_sc03067.1.g00030.1.am.mk, Zpz_sc03067.1.g00050.1.sm.mkhc, Zpz_sc03067.1.g00080.1.sm.mk, Zpz_sc03070.1.g00070.1.sm.mkhc, Zpz_sc03071.1.g00060.1.am.mk,
Zpz_sc03071.1.g00080.1.sm.mk, Zpz_sc03072.1.g00050.1.sm.mk, Zpz_sc03072.1.g00070.1.sm.mkhc, Zpz_sc03072.1.g00080.1.am.mk, Zpz_sc03073.1.g00080.1.am.mk, Zpz_sc03074.1.g00020.1.sm.mkhc, Zpz_sc03074.1.g00090.1.sm.mkhc, Zpz_sc03075.1.g00040.1.sm.mk, Zpz_sc03075.1.g00080.1.sm.mk, Zpz_sc03076.1.g00010.1.am.mk, Zpz_sc03077.1.g00010.1.am.mk, Zpz_sc03080.1.g00030.1.es.mkhc, Zpz_sc03080.1.g00050.1.sm.mk, Zpz_sc03080.1.g00120.1.sm.mkhc, Zpz_sc03083.1.g00050.1.sm.mk, Zpz_sc03084.1.g00010.1.sm.mk, Zpz_sc03084.1.g00020.1.sm.mkhc, Zpz_sc03085.1.g00040.1.am.mkhc, Zpz_sc03085.1.g00070.1.am.mkhc, Zpz_sc03085.1.g00100.1.am.mk, Zpz_sc03087.1.g00020.1.am.mkhc, Zpz_sc03089.1.g00010.1.sm.mkhc, Zpz_sc03089.1.g00030.1.am.mk, Zpz_sc03089.1.g00040.1.am.mk, Zpz_sc03089.1.g00050.1.sm.mkhc,
Zpz_sc03090.1.g00030.1.sm.mk, Zpz_sc03090.1.g00040.1.sm.mk, Zpz_sc03092.1.g00010.1.am.mk, Zpz_sc03097.1.g00030.1.am.mk, Zpz_sc03098.1.g00010.1.am.mk, Zpz_sc03099.1.g00030.1.am.mk, Zpz_sc03102.1.g00030.1.am.mkhc, Zpz_sc03102.1.g00040.1.sm.mkhc, Zpz_sc03103.1.g00080.1.sm.mkhc, Zpz_sc03104.1.g00010.1.sm.mkhc, Zpz_sc03106.1.g00010.1.am.mk, Zpz_sc03106.1.g00020.1.sm.mkhc, Zpz_sc03108.1.g00030.1.am.mkhc, Zpz_sc03109.1.g00010.1.sm.mk, Zpz_sc03109.1.g00040.1.am.mk, Zpz_sc03110.1.g00030.1.sm.mkhc, Zpz_sc03110.1.g00040.1.sm.mkhc, Zpz_sc03111.1.g00130.1.sm.mk, Zpz_sc03112.1.g00010.1.am.mk, Zpz_sc03113.1.g00010.1.sm.mkhc, Zpz_sc03114.1.g00020.1.am.mk, Zpz_sc03114.1.g00030.1.am.mkhc, Zpz_sc03114.1.g00040.1.am.mk, Zpz_sc03115.1.g00010.1.sm.mkhc, Zpz_sc03116.1.g00050.1.am.mk,
Zpz_sc03116.1.g00060.1.am.mk, Zpz_sc03117.1.g00010.1.sm.mk, Zpz_sc03117.1.g00060.1.sm.mk, Zpz_sc03118.1.g00010.1.am.mk, Zpz_sc03118.1.g00020.1.sm.mkhc, Zpz_sc03118.1.g00050.1.sm.mk, Zpz_sc03118.1.g00060.1.sm.mk, Zpz_sc03118.1.g00070.1.sm.mk, Zpz_sc03118.1.g00080.1.es.mkhc, Zpz_sc03118.1.g00090.1.sm.mk, Zpz_sc03118.1.g00100.1.sm.mkhc, Zpz_sc03120.1.g00010.1.sm.mk, Zpz_sc03120.1.g00020.1.am.mk, Zpz_sc03123.1.g00010.1.am.mk, Zpz_sc03125.1.g00010.1.sm.mkhc, Zpz_sc03125.1.g00030.1.sm.mk, Zpz_sc03126.1.g00020.1.sm.mk, Zpz_sc03126.1.g00050.1.am.mk, Zpz_sc03130.1.g00090.1.am.mk, Zpz_sc03130.1.g00100.1.sm.mkhc, Zpz_sc03134.1.g00020.1.am.mk, Zpz_sc03134.1.g00050.1.sm.mkhc, Zpz_sc03134.1.g00070.1.sm.mkhc, Zpz_sc03135.1.g00030.1.sm.mkhc, Zpz_sc03135.1.g00100.1.am.mk,
Zpz_sc03136.1.g00020.1.sm.mk, Zpz_sc03136.1.g00050.1.sm.mkhc, Zpz_sc03136.1.g00070.1.am.mk, Zpz_sc03136.1.g00110.1.sm.mkhc, Zpz_sc03136.1.g00120.1.sm.mk, Zpz_sc03137.1.g00010.1.am.mk, Zpz_sc03140.1.g00020.1.sm.mkhc, Zpz_sc03142.1.g00040.1.am.mk, Zpz_sc03143.1.g00010.1.sm.mk, Zpz_sc03144.1.g00040.1.am.mk, Zpz_sc03147.1.g00060.1.sm.mkhc, Zpz_sc03148.1.g00010.1.sm.mk, Zpz_sc03148.1.g00030.1.sm.mkhc, Zpz_sc03148.1.g00040.1.am.mk, Zpz_sc03148.1.g00060.1.am.mk, Zpz_sc03149.1.g00010.1.sm.mk, Zpz_sc03149.1.g00020.1.am.mk, Zpz_sc03150.1.g00040.1.sm.mkhc, Zpz_sc03151.1.g00020.1.sm.mkhc, Zpz_sc03152.1.g00010.1.am.mk, Zpz_sc03152.1.g00040.1.sm.mkhc, Zpz_sc03152.1.g00050.1.sm.mk, Zpz_sc03157.1.g00010.1.am.mk, Zpz_sc03157.1.g00040.1.sm.mk, Zpz_sc03159.1.g00010.1.sm.mk,
Zpz_sc03160.1.g00010.1.am.mk, Zpz_sc03161.1.g00040.1.am.mkhc, Zpz_sc03161.1.g00070.1.sm.mk, Zpz_sc03162.1.g00030.1.sm.mkhc, Zpz_sc03163.1.g00060.1.am.mk, Zpz_sc03164.1.g00020.1.am.mkhc, Zpz_sc03167.1.g00030.1.sm.mk, Zpz_sc03168.1.g00020.1.am.mk, Zpz_sc03170.1.g00020.1.am.mkhc, Zpz_sc03170.1.g00030.1.sm.mkhc, Zpz_sc03170.1.g00040.1.am.mk, Zpz_sc03170.1.g00050.1.am.mk, Zpz_sc03171.1.g00050.1.am.mk, Zpz_sc03172.1.g00020.1.sm.mkhc, Zpz_sc03173.1.g00010.1.sm.mk, Zpz_sc03174.1.g00050.1.sm.mk, Zpz_sc03174.1.g00080.1.sm.mk, Zpz_sc03178.1.g00070.1.am.mkhc, Zpz_sc03180.1.g00020.1.sm.mk, Zpz_sc03181.1.g00020.1.sm.mkhc, Zpz_sc03182.1.g00020.1.am.mkhc, Zpz_sc03184.1.g00010.1.sm.mk, Zpz_sc03185.1.g00020.1.es.mkhc, Zpz_sc03185.1.g00030.1.sm.mkhc, Zpz_sc03186.1.g00010.1.am.mk,
Zpz_sc03186.1.g00020.1.sm.mk, Zpz_sc03186.1.g00030.1.am.mk, Zpz_sc03187.1.g00010.1.sm.mkhc, Zpz_sc03187.1.g00020.1.sm.mkhc, Zpz_sc03187.1.g00040.1.sm.mk, Zpz_sc03187.1.g00060.1.es.mkhc, Zpz_sc03187.1.g00070.1.am.mkhc, Zpz_sc03188.1.g00020.1.sm.mkhc, Zpz_sc03188.1.g00050.1.am.mk, Zpz_sc03189.1.g00020.1.am.mk, Zpz_sc03189.1.g00040.1.sm.mk, Zpz_sc03191.1.g00010.1.sm.mkhc, Zpz_sc03192.1.g00010.1.am.mk, Zpz_sc03192.1.g00060.1.sm.mk, Zpz_sc03193.1.g00020.1.sm.mk, Zpz_sc03195.1.g00010.1.sm.mk, Zpz_sc03196.1.g00050.1.sm.mkhc, Zpz_sc03196.1.g00070.1.sm.mkhc, Zpz_sc03197.1.g00030.1.am.mk, Zpz_sc03198.1.g00040.1.am.mk, Zpz_sc03199.1.g00010.1.sm.mkhc, Zpz_sc03199.1.g00020.1.sm.mk, Zpz_sc03199.1.g00030.1.sm.mkhc, Zpz_sc03199.1.g00100.1.sm.mkhc, Zpz_sc03200.1.g00010.1.sm.mk,
Zpz_sc03200.1.g00030.1.sm.mkhc, Zpz_sc03200.1.g00040.1.sm.mk, Zpz_sc03200.1.g00050.1.sm.mk, Zpz_sc03200.1.g00060.1.sm.mkhc, Zpz_sc03201.1.g00010.1.sm.mk, Zpz_sc03201.1.g00020.1.am.mk, Zpz_sc03202.1.g00050.1.sm.mk, Zpz_sc03202.1.g00060.1.sm.mkhc, Zpz_sc03202.1.g00080.1.sm.mk, Zpz_sc03203.1.g00040.1.sm.mkhc, Zpz_sc03203.1.g00070.1.am.mk, Zpz_sc03204.1.g00060.1.am.mk, Zpz_sc03206.1.g00010.1.am.mkhc, Zpz_sc03206.1.g00030.1.am.mk, Zpz_sc03206.1.g00040.1.am.mk, Zpz_sc03206.1.g00070.1.sm.mk, Zpz_sc03210.1.g00040.1.am.mk, Zpz_sc03211.1.g00030.1.am.mk, Zpz_sc03211.1.g00060.1.sm.mkhc, Zpz_sc03211.1.g00070.1.sm.mk, Zpz_sc03211.1.g00080.1.sm.mkhc, Zpz_sc03212.1.g00050.1.am.mk, Zpz_sc03212.1.g00060.1.sm.mk, Zpz_sc03214.1.g00050.1.sm.mkhc, Zpz_sc03215.1.g00010.1.sm.mkhc,
Zpz_sc03215.1.g00020.1.am.mk, Zpz_sc03217.1.g00010.1.am.mk, Zpz_sc03217.1.g00020.1.am.mk, Zpz_sc03217.1.g00060.1.am.mk, Zpz_sc03220.1.g00030.1.sm.mk, Zpz_sc03221.1.g00060.1.am.mk, Zpz_sc03222.1.g00010.1.am.mk, Zpz_sc03223.1.g00020.1.am.mk, Zpz_sc03224.1.g00040.1.am.mk, Zpz_sc03226.1.g00010.1.am.mk, Zpz_sc03228.1.g00050.1.sm.mk, Zpz_sc03228.1.g00060.1.sm.mkhc, Zpz_sc03229.1.g00070.1.sm.mkhc, Zpz_sc03229.1.g00080.1.am.mkhc, Zpz_sc03229.1.g00090.1.sm.mk, Zpz_sc03231.1.g00030.1.sm.mk, Zpz_sc03231.1.g00040.1.sm.mkhc, Zpz_sc03236.1.g00080.1.sm.mk, Zpz_sc03238.1.g00040.1.am.mk, Zpz_sc03239.1.g00010.1.sm.mkhc, Zpz_sc03239.1.g00060.1.sm.mk, Zpz_sc03241.1.g00040.1.sm.mk, Zpz_sc03241.1.g00050.1.am.mk, Zpz_sc03241.1.g00060.1.sm.mkhc, Zpz_sc03242.1.g00010.1.am.mk,
Zpz_sc03242.1.g00030.1.am.mk, Zpz_sc03242.1.g00060.1.sm.mkhc, Zpz_sc03243.1.g00030.1.am.mkhc, Zpz_sc03243.1.g00050.1.am.mk, Zpz_sc03244.1.g00070.1.am.mk, Zpz_sc03246.1.g00030.1.am.mk, Zpz_sc03246.1.g00040.1.sm.mk, Zpz_sc03246.1.g00050.1.am.mk, Zpz_sc03246.1.g00060.1.am.mk, Zpz_sc03246.1.g00090.1.am.mk, Zpz_sc03249.1.g00050.1.sm.mk, Zpz_sc03249.1.g00060.1.am.mk, Zpz_sc03252.1.g00010.1.am.mk, Zpz_sc03253.1.g00010.1.sm.mkhc, Zpz_sc03253.1.g00040.1.sm.mk, Zpz_sc03253.1.g00050.1.sm.mkhc, Zpz_sc03254.1.g00050.1.am.mk, Zpz_sc03256.1.g00030.1.am.mk, Zpz_sc03257.1.g00010.1.am.mkhc, Zpz_sc03258.1.g00030.1.sm.mkhc, Zpz_sc03258.1.g00040.1.sm.mk, Zpz_sc03258.1.g00080.1.sm.mk, Zpz_sc03259.1.g00030.1.sm.mkhc, Zpz_sc03259.1.g00050.1.sm.mk, Zpz_sc03259.1.g00070.1.sm.mkhc,
Zpz_sc03260.1.g00010.1.sm.mkhc, Zpz_sc03260.1.g00020.1.am.mk, Zpz_sc03260.1.g00030.1.am.mkhc, Zpz_sc03261.1.g00020.1.am.mk, Zpz_sc03261.1.g00040.1.sm.mkhc, Zpz_sc03262.1.g00030.1.sm.mkhc, Zpz_sc03262.1.g00060.1.sm.mk, Zpz_sc03263.1.g00060.1.sm.mkhc, Zpz_sc03266.1.g00050.1.sm.mk, Zpz_sc03266.1.g00060.1.am.mk, Zpz_sc03269.1.g00040.1.am.mk, Zpz_sc03269.1.g00060.1.sm.mk, Zpz_sc03270.1.g00030.1.sm.mk, Zpz_sc03270.1.g00040.1.am.mk, Zpz_sc03271.1.g00070.1.am.mk, Zpz_sc03271.1.g00080.1.sm.mk, Zpz_sc03272.1.g00030.1.am.mk, Zpz_sc03273.1.g00050.1.sm.mkhc, Zpz_sc03275.1.g00020.1.sm.mk, Zpz_sc03275.1.g00050.1.sm.mkhc, Zpz_sc03278.1.g00060.1.sm.mk, Zpz_sc03278.1.g00080.1.sm.mkhc, Zpz_sc03279.1.g00010.1.sm.mk, Zpz_sc03281.1.g00070.1.am.mk, Zpz_sc03282.1.g00030.1.sm.mk,
Zpz_sc03282.1.g00090.1.sm.mk, Zpz_sc03283.1.g00020.1.sm.mkhc, Zpz_sc03284.1.g00010.1.sm.mk, Zpz_sc03287.1.g00020.1.am.mkhc, Zpz_sc03287.1.g00040.1.sm.mk, Zpz_sc03291.1.g00070.1.sm.mkhc, Zpz_sc03294.1.g00040.1.am.mk, Zpz_sc03295.1.g00010.1.sm.mk, Zpz_sc03296.1.g00030.1.am.mkhc, Zpz_sc03297.1.g00010.1.sm.mk, Zpz_sc03297.1.g00030.1.sm.mk, Zpz_sc03298.1.g00020.1.am.mk, Zpz_sc03298.1.g00040.1.sm.mk, Zpz_sc03298.1.g00070.1.am.mk, Zpz_sc03304.1.g00040.1.am.mk, Zpz_sc03306.1.g00010.1.sm.mkhc, Zpz_sc03306.1.g00020.1.sm.mk, Zpz_sc03306.1.g00060.1.sm.mkhc, Zpz_sc03306.1.g00070.1.am.mk, Zpz_sc03307.1.g00040.1.sm.mk, Zpz_sc03307.1.g00050.1.am.mk, Zpz_sc03310.1.g00010.1.sm.mk, Zpz_sc03310.1.g00030.1.am.mk, Zpz_sc03310.1.g00050.1.sm.mkhc, Zpz_sc03311.1.g00030.1.sm.mkhc
